One subsystem of AGORA2 Lactobacillus farciminis KCTC 3681 DSM 20184, a genome-scale metabolic model of Lactobacillus farciminis KCTC 3681 DSM 20184, version 2.01: 14 reactions and 12 genes.
Reactions are grouped by the subsystem they have in other AGORA2 strains.

- O-Acetyl-L-serine + Reduced thioredoxin + thiosulfate(2-) <-> Acetate + L-cysteine + H+ + Sulfite + Oxidized thioredoxin in the cytoplasm. cysteine synthase (Thiosulfate) (EC 2.5.1.47), encoded by FC68_RS07160.
- L-cysteine + H2O -> Hydrogen sulfide + Ammonium + Pyruvate in the cytoplasm. Cysteine Desulfhydrase (EC 4.4.1.1), encoded by FC68_RS02105 or FC68_RS08405.
- O-Acetyl-L-serine + Hydrogen sulfide -> Acetate + L-cysteine + H+ in the cytoplasm. cysteine synthase (EC 2.5.1.47), encoded by FC68_RS07160.
- L-Methionine Sulfoxide + Reduced thioredoxin <-> H2O + L-methionine + Oxidized thioredoxin in the cytoplasm. L-methionine-S-oxide reductase, reversible (EC 1.8.4.13, 1.8.4.14), encoded by FC68_RS00030.
- ATP + H2O + L-methionine -> S-Adenosyl-L-methionine + phosphate + Diphosphate in the cytoplasm. Methionine Adenosyltransferase (EC 2.5.1.6), encoded by FC68_RS04225.
- 5 Methyltetrahydropteroyltri L glutamate + S-Adenosyl-L-homocysteine + H+ <-> S-Adenosyl-L-methionine + Tetrahydropteroyltri L glutamate in the cytoplasm. Methyltransferase (EC 2.1.1.-), encoded by FC68_RS09895.
- S-Adenosyl-L-methionine + L-homocysteine -> S-Adenosyl-L-homocysteine + H+ + L-methionine in the cytoplasm. homocysteine S-methyltransferase (EC 2.1.1.10), encoded by FC68_RS07865.
- S-Adenosyl-L-homocysteine + H2O <-> Adenine + S-Ribosyl-L-homocysteine in the cytoplasm. S-adenosylhomocysteine nucleosidase reversible (EC 3.2.2.9), encoded by FC68_RS03575 and FC68_RS03575.
- S-Ribosyl-L-homocysteine -> 4,5-dihydroxy-2,3-pentanedione + L-homocysteine in the cytoplasm. S-ribosylhomocysteine cleavage enzyme (EC 4.4.1.21), encoded by FC68_RS02090.
- L-homocysteine + S-Methyl-L-methionine -> H+ + 2 L-methionine in the cytoplasm. Homocysteine Methyltransferase (EC 2.1.1.10), encoded by FC68_RS07865.
- 5 Methyltetrahydropteroyltri L glutamate + L-homocysteine -> L-methionine + Tetrahydropteroyltri L glutamate in the cytoplasm. 5 methyltetrahydropteroyltriglutamate homocysteine S methyltransferase (EC 2.1.1.14), encoded by FC68_RS09895.
- L-cystathionine + H2O -> 2-Oxobutanoate + L-cysteine + Ammonium in the cytoplasm. Cystathionine G-Lyase (EC 4.4.1.1), encoded by FC68_RS08405 or FC68_RS02105.
- L-homoserine + Succinyl-CoA -> CoA + O-Succinyl-L-homoserine in the cytoplasm. homoserine O-succinyltransferase (EC 2.3.1.46), encoded by FC68_RS07165.
- L-serine -> Ammonium + Pyruvate in the cytoplasm. L-Serine Ammonia-Lyase Ec:4.3.1.17, encoded by FC68_RS11500 and FC68_RS11505.

Subsystem: Methionine and cysteine metabolism